Selenocysteinyl-tRNA(Sec) biosynthesis in Pseudohongiella spirulinae

Class: Aminoacyl-tRNA biosynthesis. Proteins placed by automatic annotation (unreviewed entries).

Sub-pathway: L-seryl-tRNA(Sec) from L-serine and tRNA(Sec)
Step 1 of 1: serine--tRNA ligase (EC 6.1.1.11). Genes: serS (PS2015_1552, A0A0S2KDY6)
  tRNA(Sec) + L-serine + ATP = L-seryl-tRNA(Sec) + AMP + diphosphate + H(+) [RHEA:42580]
  tRNA(Ser) + L-serine + ATP = L-seryl-tRNA(Ser) + AMP + diphosphate + H(+) [RHEA:12292]

Sub-pathway: selenocysteinyl-tRNA(Sec) from L-seryl-tRNA(Sec) (bacterial route)
Step 1 of 1: L-seryl-tRNA(Sec) selenium transferase (EC 2.9.1.1). Genes: selA (PS2015_1287, A0A0S2KCH4)
  L-seryl-tRNA(Sec) + selenophosphate + H(+) = L-selenocysteinyl-tRNA(Sec) + phosphate [RHEA:22728]
